EMBL GEMs Xanthobacter autotrophicus Py2: Nitrogen metabolism
Organism: Xanthobacter autotrophicus Py2
13 reactions and 20 genes.
The model file names no subsystems; reactions are grouped by the subsystem or pathway that their identifiers have in BiGG, VMH, KEGG or MetaCyc, so a group may be only a fragment of its pathway.

1. Allantoinase (ALLTN), EC 3.5.2.5
   Allantoin + H2O => Allantoate + H+  (cytosol)
   Genes: WP_012112672.1 or WP_012112901.1 or WP_012115265.1

2. Cyanate aminohydrolase (CYNTAH), EC 4.2.1.104
   Cyanate + 3 H+ + Bicarbonate => 2 CO2 + Ammonium  (cytosol)
   Genes: WP_012114641.1

3. GLYCL 2 (GLYCL_2), EC 2.1.2.10
   CO2 + 5,10-Methylenetetrahydrofolate + NADH + Ammonium => Glycine + NAD+ + 5,6,7,8-Tetrahydrofolate  (cytosol)
   Genes: WP_012112942.1 or WP_012114229.1 or WP_012115164.1

4. Carboxylic acid dissociation (H2CO3D)
   CO2 + H2O <=> Carbonic acid  (cytosol)
   Genes: WP_041576034.1

5. Nitrous oxide reductase (nadh) (N2OR), EC 1.7.99.6
   H+ + Nitrous oxide + NADH => H2O + NAD+ + Nitrogen  (cytosol)

6. Nitrogenase (NIT1b)
   16 ATP + 16 H2O + 4 Ferredoxin (reduced form 4:2) + Nitrogen => 16 ADP + 6 H+ + H2 + 2 Ammonium + 16 Phosphate + 4 Ferredoxin (oxidized form 4:2)  (cytosol)
   Genes: WP_011995767.1 and WP_011995768.1 and WP_011995769.1 and WP_011995771.1 and WP_011995774.1 and WP_011995789.1 and WP_011995821.1

7. Nitric oxide dioxygenase (NODOx), EC 1.14.12.17
   NADH + 2 Nitric oxide + 2 O2 => H+ + NAD+ + 2 Nitrate  (cytosol)
   Genes: WP_012114520.1

8. Ferredoxin-nitrate reductase (NAR_syn), EC 1.7.7.2
   2 H+ + Nitrate + 2 Reduced ferredoxin => H2O + Nitrite + 2 Oxidized ferredoxin  (cytosol)
   Genes: WP_012113097.1

9. Ferredoxin-Nitrite Reductase (NOR_syn), EC 1.7.7.1
   8 H+ + Nitrite + 6 Reduced ferredoxin => 2 H2O + Ammonium + 6 Oxidized ferredoxin  (cytosol)
   Genes: WP_012114518.1

10. Nitric oxide dioxygenase (NODOy), EC 1.14.12.17
   NADPH + 2 Nitric oxide + 2 O2 => H+ + NADP+ + 2 Nitrate  (cytosol)
   Genes: WP_012114520.1

11. Nitric Oxide reductase (cytochrome b) periplasmic (NORZpp)
   Menaquinol 8 [cytosol] + 2 Nitric oxide [periplasm] => Menaquinone 8 [cytosol] + H2O [periplasm] + Nitrous oxide [periplasm]
   Genes: WP_012115020.1

12. Nitrite Reductase (Menaquinole-8, periplasm) (NTRIR4pp)
   3 Menaquinol 8 [cytosol] + 2 H+ [periplasm] + Nitrite [periplasm] => 3 Menaquinone 8 [cytosol] + 2 H2O [periplasm] + Ammonium [periplasm]

13. Ureidoglycolate hydrolase (UGLYCH), EC 3.5.3.19
   2 H+ + H2O + (-)-Ureidoglycolate => CO2 + Glyoxylate + 2 Ammonium  (cytosol)
   Genes: WP_049775976.1